Organism: Populus trichocarpa
Source: PoplarCyc Gramene table (computationally predicted pathway/genome database)

Reaction steps:
1. (2S)-naringenin + 2-oxoglutarate + dioxygen => apigenin + succinate + CO2 + H2O + H+ (EC 1.14.11.22)
   no enzyme is linked to this step in the database
2. (2S)-naringenin + dioxygen + NADPH => apigenin + NADP+ + 2 H2O (EC 1.14.13)
   no enzyme is linked to this step in the database
3. apigenin + NADPH + dioxygen => 2-hydroxyisoflavanone naringenin + NADP+ + H2O (EC 1.14.13.86)
   no enzyme is linked to this step in the database
   follows step 1
4. (2S)-naringenin + NADPH + dioxygen => 2-hydroxyisoflavanone naringenin + NADP+ + H2O (EC 1.14.13.-)
   no enzyme is linked to this step in the database
   follows step 2, 1
5. 2-hydroxyisoflavanone naringenin + S-adenosyl-L-methionine => 2,5,7-trihydroxy-4'-methoxyisoflavanone + S-adenosyl-L-homocysteine (EC 2.1.1)
   no enzyme is linked to this step in the database
   follows step 3
6. 2,5,7-trihydroxy-4'-methoxyisoflavanone => biochanin-A + H2O
   no enzyme is linked to this step in the database
7. 2-hydroxyisoflavanone naringenin => genistein + H2O (EC 4.2.1.105)
   no enzyme is linked to this step in the database
   follows step 3, 4
8. genistein + S-adenosyl-L-methionine => biochanin-A + S-adenosyl-L-homocysteine (EC 2.1.1.46)
   no enzyme is linked to this step in the database
9. biochanin-A + NADPH + dioxygen => pratensein + NADP+ + H2O (EC 1.14.13.52)
   no enzyme is linked to this step in the database
   follows step 6
10. genistein + S-adenosyl-L-methionine => prunetin + S-adenosyl-L-homocysteine (EC 2.1.1.150)
   enzyme: isoflavone 7-O-methyltransferase, encoded by GDPS-47899, GDPS-47273, GDPS-50985, GDPS-50271, GDPS-50310
   follows step 7

Genes (5): GDPS-47899, GDPS-47273, GDPS-50985, GDPS-50271, GDPS-50310

The pathway described above is: isoflavonoid biosynthesis II

Identifier: PWY-2083
Pathway class: Isoflavonoid Phytoalexin Biosynthesis; Isoflavonoid Biosynthesis
Linked pathways: biochanin-A -> biochanin A conjugates interconversion; genistein -> wighteone and luteone biosynthesis -> genistein conjugates interconversion; (2S)-naringenin -> flavonoid biosynthesis; (2S)-liquiritigenin -> isoflavonoid biosynthesis I
Expected taxonomic range: Fabaceae
Evidence in the reference record: computational

Summary (from the reference record of this pathway):
Isoflavones represent the largest group of natural isoflavonoids, with some 364 known aglycones reported. Their synthesis from flavanones is catalyzed by isoflavone synthase, a cytochrome P450 - dependent monooxygenase. Isoflavones (daidzein, genistein) are common precursor in the biosynthesis of antimicrobial phytoalexins (de novo synthesis) and phytoanticipins (pre-formed infectional inhibitors) in legumes. They also play a major role in establishing the symbiotic relationship between the plant and rhizobial bacteria as chemoattractants for the bacteria and inducers of nod gene expression.
